CDP-diacylglycerol biosynthesis in Gemmobacter caeni

Class: Phospholipid metabolism. Proteins placed by automatic annotation (unreviewed entries).

Sub-pathway: CDP-diacylglycerol from sn-glycerol 3-phosphate
Step 1 of 3: glycerol-3-phosphate 1-O-acyltransferase (EC 2.3.1.15). Genes: C8N34_104181 (A0A2T6B4V6)
  sn-glycerol 3-phosphate + an acyl-CoA = a 1-acyl-sn-glycero-3-phosphate + CoA [RHEA:15325]
Step 3 of 3: phosphatidate cytidylyltransferase (EC 2.7.7.41). Genes: C8N34_10992 (A0A2T6AXP2)
  a 1,2-diacyl-sn-glycero-3-phosphate + CTP + H(+) = a CDP-1,2-diacyl-sn-glycerol + diphosphate [RHEA:16229]
